Peptidoglycan biosynthesis in Barnesiella intestinihominis YIT 11860

Class: Cell wall biogenesis. Proteins placed by automatic annotation (unreviewed entries).

Member: D-alanine--D-alanine ligase (EC 6.3.2.4). Genes: ddl (HMPREF9448_00576, K0XET8)
  2 D-alanine + ATP = D-alanyl-D-alanine + ADP + phosphate + H(+) [RHEA:11224]
Member: UDP-N-acetylmuramate dehydrogenase (EC 1.3.1.98). Genes: murB (HMPREF9448_01540, K0XKC7)
  UDP-N-acetyl-alpha-D-muramate + NADP(+) = UDP-N-acetyl-3-O-(1-carboxyvinyl)-alpha-D-glucosamine + NADPH + H(+) [RHEA:12248]
Member: glutamate racemase (EC 5.1.1.3). Genes: murI (HMPREF9448_01979, K0XHG6)
  L-glutamate = D-glutamate [RHEA:12813]
Member: UDP-N-acetylmuramoyl-L-alanine--D-glutamate ligase (EC 6.3.2.9). Genes: murD (HMPREF9448_02821, K0WRZ2)
  UDP-N-acetyl-alpha-D-muramoyl-L-alanine + D-glutamate + ATP = UDP-N-acetyl-alpha-D-muramoyl-L-alanyl-D-glutamate + ADP + phosphate + H(+) [RHEA:16429]
Member: UDP-N-acetylglucosamine 1-carboxyvinyltransferase (EC 2.5.1.7). Genes: murA (HMPREF9448_01709, K0XJ29)
  phosphoenolpyruvate + UDP-N-acetyl-alpha-D-glucosamine = UDP-N-acetyl-3-O-(1-carboxyvinyl)-alpha-D-glucosamine + phosphate [RHEA:18681]
Member: UDP-N-acetylmuramate--L-alanine ligase (EC 6.3.2.8). Genes: murC (HMPREF9448_02824, K0WVA6)
  UDP-N-acetyl-alpha-D-muramate + L-alanine + ATP = UDP-N-acetyl-alpha-D-muramoyl-L-alanine + ADP + phosphate + H(+) [RHEA:23372]
Member: UDP-N-acetylmuramoyl-L-alanyl-D-glutamate--2,6-diaminopimelate ligase (EC 6.3.2.13). Genes: murE (HMPREF9448_02819, K0WVA2)
  UDP-N-acetyl-alpha-D-muramoyl-L-alanyl-D-glutamate + meso-2,6-diaminopimelate + ATP = UDP-N-acetyl-alpha-D-muramoyl-L-alanyl-gamma-D-glutamyl-meso-2,6-diaminopimelate + ADP + phosphate + H(+) [RHEA:23676]
Member: phospho-N-acetylmuramoyl-pentapeptide-transferase (EC 2.7.8.13). Genes: mraY (HMPREF9448_02820, K0WS75)
  UDP-N-acetyl-alpha-D-muramoyl-L-alanyl-gamma-D-glutamyl-meso-2,6-diaminopimeloyl-D-alanyl-D-alanine + di-trans,octa-cis-undecaprenyl phosphate = di-trans,octa-cis-undecaprenyl diphospho-N-acetyl-alpha-D-muramoyl-L-alanyl-D-glutamyl-meso-2,6-diaminopimeloyl-D-alanyl-D-alanine + UMP [RHEA:28386]
Member: undecaprenyldiphospho-muramoylpentapeptide beta-N-acetylglucosaminyltransferase (EC 2.4.1.227). Genes: murG (HMPREF9448_02823, K0XDW4)
  di-trans,octa-cis-undecaprenyl diphospho-N-acetyl-alpha-D-muramoyl-L-alanyl-D-glutamyl-meso-2,6-diaminopimeloyl-D-alanyl-D-alanine + UDP-N-acetyl-alpha-D-glucosamine = di-trans,octa-cis-undecaprenyl diphospho-[N-acetyl-alpha-D-glucosaminyl-(1->4)]-N-acetyl-alpha-D-muramoyl-L-alanyl-D-glutamyl-meso-2,6-diaminopimeloyl-D-alanyl-D-alanine + UDP + H(+) [RHEA:31227]
